# Protein translocation > nucleus > nucleocytoplasmic transport > cargo receptor activities > import karyopherin (IMB1)

Organism: Phyllostachys edulis
Source: MapMan bin assignment (PLAZA 5.0)

Genes assigned to this bin (4):
- PH02Gene11791
- PH02Gene12341
- PH02Gene31285
- PH02Gene42358

Identifier: 23.5.1.2.2
Parent bin: Protein translocation > nucleus > nucleocytoplasmic transport > cargo receptor activities
